Mucilaginibacter daejeonensis KACC 14964
========================================

Carbohydrate-active enzymes of this genome, by CAZy family (locus or protein name [GenBank protein]).
Taxonomy ID: 398049
Lineage: cellular organisms; Bacteria; Pseudomonadati; FCB group; Bacteroidota/Chlorobiota group; Bacteroidota; Sphingobacteriia; Sphingobacteriales; Sphingobacteriaceae; Mucilaginibacter
Glycoside Hydrolases (GH) in 178 proteins; GlycosylTransferases (GT) in 79 proteins; Polysaccharide Lyases (PL) in 10 proteins; Carbohydrate Esterases (CE) in 22 proteins; Carbohydrate-Binding Modules (CBM) in 26 proteins

GH1
  LLH06_09095 [UEG55117.1]
  LLH06_13125 [UEG51903.1]
GH2
  LLH06_19110 [UEG53058.1]
  LLH06_14245 [UEG52123.1]
  LLH06_11910 [UEG51674.1]
  LLH06_07525 [UEG54812.1]
  LLH06_03755 [UEG54084.1]
  LLH06_06085 [UEG54528.1]
  LLH06_17950 [UEG52833.1]
  LLH06_06730 [UEG54654.1]
  LLH06_18065 [UEG52856.1]
  LLH06_20675 [UEG53354.1]
  LLH06_03325 [UEG54004.1]
  LLH06_15840 (fragment) [UEG52430.1]
  LLH06_18000 [UEG52843.1]
  LLH06_11845 [UEG51661.1]
GH2+CBM57+CBM97
  LLH06_18080 [UEG52859.1]
GH2+CBMnc
  LLH06_08950 [UEG55089.1]
GH3
  LLH06_04210 [UEG54173.1]
  LLH06_11855 [UEG51663.1]
  LLH06_11705 [UEG51635.1]
  LLH06_14945 [UEG52262.1]
  LLH06_08350 [UEG54973.1]
  LLH06_11755 (BglX) [UEG51645.1]
  LLH06_11850 [UEG51662.1]
  LLH06_03730 [UEG54079.1]
  LLH06_10900 (BglX) [UEG51481.1]
  LLH06_19585 [UEG53146.1]
  LLH06_07540 [UEG54815.1]
GH5
  LLH06_08290 [UEG54961.1]
  LLH06_07585 [UEG54824.1]
  LLH06_19455 [UEG53125.1]
  LLH06_16065 [UEG52474.1]
  LLH06_07655 [UEG54837.1]
GH5+CBM6
  LLH06_06745 [UEG54657.1]
GH8
  LLH06_14900 [UEG52253.1]
GH10
  LLH06_07535 [UEG54814.1]
  LLH06_07530 [UEG54813.1]
  LLH06_14960 [UEG52264.1]
GH13
  LLH06_15765 [UEG52415.1]
  LLH06_15010 [UEG52274.1]
GH13+GH77
  LLH06_08970 (TreY) [UEG55092.1]
GH15
  LLH06_09670 [UEG55226.1]
  LLH06_04335 [UEG54197.1]
  LLH06_19340 [UEG53102.1]
GH16
  LLH06_13150 [UEG51908.1]
  LLH06_11885 [UEG51669.1]
  LLH06_20670 [UEG53353.1]
GH18+CE4+GT2
  LLH06_18225 [UEG52887.1]
GH19
  LLH06_06290 [UEG54568.1]
GH20
  LLH06_16390 [UEG52538.1]
  LLH06_03760 [UEG54085.1]
GH23
  LLH06_17770 [UEG52797.1]
GH23+CBM50
  LLH06_18440 [UEG52928.1]
GH26
  LLH06_13530 [UEG51984.1]
GH27+CBM51
  LLH06_13290 [UEG51936.1]
GH28
  LLH06_18135 [UEG55388.1]
  LLH06_04145 [UEG54160.1]
  LLH06_15925 [UEG52447.1]
  LLH06_10225 [UEG51348.1]
  LLH06_13160 [UEG51910.1]
  LLH06_15880 [UEG52438.1]
  LLH06_16115 [UEG52484.1]
GH29
  LLH06_03750 [UEG54083.1]
  LLH06_03765 [UEG54086.1]
  LLH06_08520 [UEG55007.1]
GH30
  LLH06_08510 [UEG55005.1]
  LLH06_11660 [UEG51626.1]
  LLH06_11665 [UEG51627.1]
  LLH06_11655 [UEG51625.1]
  LLH06_00620 [UEG53480.1]
GH31
  LLH06_09500 [UEG55195.1]
  LLH06_15030 [UEG52278.1]
  LLH06_04780 [UEG54281.1]
  LLH06_05915 [UEG54497.1]
  LLH06_07460 [UEG54799.1]
GH32
  LLH06_10185 [UEG51340.1]
  LLH06_10180 [UEG51339.1]
GH33
  LLH06_17985 [UEG52840.1]
GH35
  LLH06_06090 [UEG54529.1]
GH36
  LLH06_11840 [UEG51660.1]
GH37
  LLH06_00910 (TreA) [UEG53536.1]
GH39
  LLH06_16215 [UEG52503.1]
GH43
  LLH06_14950 [UEG55375.1]
  LLH06_19105 [UEG53057.1]
  LLH06_07485 [UEG54804.1]
  LLH06_06250 [UEG54560.1]
  LLH06_11880 [UEG51668.1]
  LLH06_16070 [UEG52475.1]
  LLH06_18015 [UEG52846.1]
  LLH06_08515 [UEG55006.1]
  LLH06_07490 [UEG54805.1]
  LLH06_13790 [UEG52035.1]
  LLH06_16045 [UEG52470.1]
  LLH06_14980 [UEG52268.1]
  LLH06_11750 [UEG51644.1]
  LLH06_07480 [UEG54803.1]
  LLH06_06080 [UEG54527.1]
GH43+CBM6
  LLH06_14885 [UEG52250.1]
  LLH06_14925 [UEG52258.1]
GH43+CBM61
  LLH06_03850 [UEG54103.1]
GH43+CBM91
  LLH06_15260 [UEG55378.1]
  LLH06_14930 [UEG52259.1]
  LLH06_14935 [UEG52260.1]
GH43+CBM91+CBM6
  LLH06_14905 [UEG52254.1]
GH51
  LLH06_13785 [UEG52034.1]
  LLH06_03340 [UEG54007.1]
  LLH06_12670 [UEG51817.1]
GH53
  LLH06_15870 [UEG52436.1]
GH67
  LLH06_14910 [UEG52255.1]
GH73
  LLH06_20125 [UEG53247.1]
GH73+CBM50
  LLH06_20120 [UEG53246.1]
GH76
  LLH06_09495 [UEG55194.1]
  LLH06_09470 [UEG55189.1]
  LLH06_06040 [UEG54519.1]
  LLH06_06030 [UEG54517.1]
GH78
  LLH06_17995 [UEG52842.1]
  LLH06_17955 [UEG52834.1]
  LLH06_07620 [UEG54831.1]
  LLH06_18075 [UEG52858.1]
GH88
  LLH06_10890 [UEG55361.1]
  LLH06_04220 [UEG55336.1]
  LLH06_06070 [UEG54525.1]
GH89
  LLH06_16100 [UEG52481.1]
GH92
  LLH06_09600 [UEG55213.1]
  LLH06_19710 [UEG55394.1]
  LLH06_06035 [UEG54518.1]
  LLH06_10245 [UEG51352.1]
  LLH06_04160 [UEG54163.1]
  LLH06_07165 [UEG54741.1]
  LLH06_03775 [UEG54088.1]
  LLH06_16110 [UEG52483.1]
GH95
  LLH06_18085 [UEG52860.1]
  LLH06_08535 [UEG55010.1]
GH97
  LLH06_01900 [UEG53725.1]
  LLH06_08525 [UEG55008.1]
  LLH06_10235 [UEG51350.1]
GH105
  LLH06_18125 [UEG52868.1]
  LLH06_19120 [UEG53060.1]
  LLH06_11890 [UEG51670.1]
  LLH06_02550 [UEG53853.1]
GH106
  LLH06_17945 [UEG52832.1]
  LLH06_03335 [UEG54006.1]
GH110
  LLH06_10220 [UEG51347.1]
GH115
  LLH06_14955 [UEG52263.1]
GH117
  LLH06_04180 [UEG54167.1]
GH125
  LLH06_09465 [UEG55188.1]
  LLH06_16050 [UEG52471.1]
GH127
  LLH06_17940 [UEG52831.1]
  LLH06_16640 [UEG52585.1]
GH130
  LLH06_07635 [UEG55354.1]
  LLH06_11940 [UEG51680.1]
  LLH06_08090 [UEG54923.1]
GH137
  LLH06_18070 [UEG52857.1]
GH138
  LLH06_18090 [UEG52861.1]
GH139
  LLH06_17935 [UEG52830.1]
GH140
  LLH06_07650 [UEG54836.1]
  LLH06_18020 [UEG52847.1]
GH141
  LLH06_17970 [UEG52837.1]
GH142
  LLH06_18095 [UEG52862.1]
GH143
  LLH06_18010 [UEG52845.1]
GH144
  LLH06_11745 [UEG51643.1]
GH146
  LLH06_16645 [UEG52586.1]
  LLH06_14975 [UEG52267.1]
GH154
  LLH06_08340 [UEG54971.1]
  LLH06_06075 [UEG54526.1]
GH158
  LLH06_01795 [UEG53705.1]
GH171
  LLH06_14120 [UEG52098.1]
GHnc
  LLH06_01270 [UEG53602.1]
  LLH06_04275 [UEG54185.1]
GT1
  LLH06_18600 [UEG52959.1]
GT2
  LLH06_09575 [UEG55208.1]
  LLH06_08820 [UEG55063.1]
  LLH06_09920 [UEG55276.1]
  LLH06_16295 [UEG52519.1]
  LLH06_18170 [UEG52876.1]
  LLH06_12650 [UEG51813.1]
  LLH06_16990 [UEG52648.1]
  LLH06_17040 [UEG52658.1]
  LLH06_02485 [UEG53840.1]
  LLH06_15140 [UEG52299.1]
  LLH06_02445 [UEG53832.1]
  LLH06_08220 [UEG54948.1]
  LLH06_18655 [UEG52970.1]
  LLH06_07305 [UEG54768.1]
  LLH06_19470 [UEG53128.1]
  LLH06_16305 [UEG52521.1]
  LLH06_11085 [UEG51516.1]
  LLH06_18665 [UEG52972.1]
  LLH06_02300 [UEG53804.1]
  LLH06_02450 [UEG53833.1]
  LLH06_20040 [UEG53230.1]
  LLH06_18680 [UEG52975.1]
  LLH06_00545 [UEG53465.1]
  LLH06_01950 [UEG53735.1]
  LLH06_02425 [UEG53828.1]
  LLH06_12760 [UEG51835.1]
GT4
  LLH06_14505 [UEG52175.1]
  LLH06_18175 [UEG52877.1]
  LLH06_07345 [UEG54776.1]
  LLH06_01955 [UEG53736.1]
  LLH06_16980 [UEG52646.1]
  LLH06_17795 (BshA) [UEG52802.1]
  LLH06_10845 [UEG51471.1]
  LLH06_17015 (fragment) [UEG52653.1]
  LLH06_08095 [UEG54924.1]
  LLH06_17005 [UEG52651.1]
  LLH06_01940 [UEG53733.1]
  LLH06_15555 [UEG52373.1]
  LLH06_17025 [UEG52655.1]
  LLH06_14490 [UEG52172.1]
  LLH06_08100 [UEG54925.1]
  LLH06_07340 [UEG54775.1]
  LLH06_18660 (fragment) [UEG52971.1]
  LLH06_17010 [UEG52652.1]
  LLH06_17030 [UEG52656.1]
  LLH06_08240 [UEG54952.1]
  LLH06_02740 [UEG53890.1]
GT5
  LLH06_03580 (fragment) [UEG54050.1]
  LLH06_01655 [UEG53677.1]
GT8
  LLH06_09570 [UEG55207.1]
GT9
  LLH06_07355 [UEG54778.1]
  LLH06_07300 [UEG54767.1]
  LLH06_15365 [UEG52335.1]
GT14
  LLH06_02460 [UEG53835.1]
  LLH06_02400 [UEG53823.1]
GT19
  LLH06_02280 (LpxB) [UEG53800.1]
GT20
  LLH06_08795 [UEG55058.1]
GT26
  LLH06_08235 (fragment) [UEG54951.1]
  LLH06_14480 (fragment) [UEG52170.1]
GT28
  LLH06_04730 (MurG) [UEG54272.1]
GT30
  LLH06_01505 [UEG53648.1]
GT51
  LLH06_09900 (PbpC) [UEG55272.1]
  LLH06_04925 [UEG54308.1]
  LLH06_00595 [UEG53475.1]
  LLH06_13335 [UEG51945.1]
  LLH06_16855 (MtgA) [UEG52622.1]
GT119
  LLH06_04725 [UEG54271.1]
  LLH06_05820 (RodA) [UEG54479.1]
GT121
  LLH06_14515 [UEG52177.1]
GTnc
  LLH06_10870 [UEG51476.1]
  LLH06_01945 [UEG53734.1]
  LLH06_02440 [UEG53831.1]
  LLH06_15400 [UEG52342.1]
  LLH06_20265 [UEG53275.1]
  LLH06_02490 [UEG53841.1]
  LLH06_10825 [UEG51467.1]
  LLH06_19630 [UEG53154.1]
PL1
  LLH06_14845 [UEG52243.1]
  LLH06_07545 [UEG54816.1]
  LLH06_18030 [UEG52849.1]
PL6
  LLH06_06740 (fragment) [UEG54656.1]
PL10
  LLH06_14815 (PelA) [UEG52237.1]
PL11
  LLH06_16540 [UEG52565.1]
PL22
  LLH06_02535 [UEG53850.1]
PL36
  LLH06_16605 [UEG52578.1]
PL42
  LLH06_06065 [UEG54524.1]
PLnc
  LLH06_14530 [UEG52180.1]
CE2
  LLH06_14915 (fragment) [UEG52256.1]
  LLH06_14015 [UEG52077.1]
CE4
  LLH06_03275 [UEG53994.1]
CE6
  LLH06_14890 [UEG52251.1]
CE8
  LLH06_18130 [UEG52869.1]
CE9
  LLH06_01470 (NagA) [UEG53641.1]
CE11
  LLH06_20160 [UEG53254.1]
CE12
  LLH06_18140 [UEG52870.1]
  LLH06_02530 [UEG53849.1]
  LLH06_02545 [UEG53852.1]
  LLH06_02540 [UEG53851.1]
  LLH06_10230 [UEG51349.1]
CE14
  LLH06_12380 (Bshb1) [UEG55369.1]
CE15
  LLH06_11815 [UEG51655.1]
CE19
  LLH06_17980 [UEG52839.1]
CE20
  LLH06_07615 [UEG54830.1]
  LLH06_17930 [UEG52829.1]
  LLH06_14920 [UEG52257.1]
CEnc
  LLH06_08425 [UEG54988.1]
  LLH06_19415 [UEG53117.1]
  LLH06_19410 [UEG53116.1]
CBM13+GH43
  LLH06_14535 [UEG52181.1]
CBM48+CBM48+CBM48+CBM48
  LLH06_06755 [UEG54659.1]
CBM48+GH13
  LLH06_08975 (TreZ) (fragment) [UEG55093.1]
  LLH06_08980 (GlgX) [UEG55094.1]
  LLH06_05910 (GlgB) [UEG55350.1]
  LLH06_03245 [UEG53988.1]
CBM50
  LLH06_14675 [UEG52209.1]
CBM51+GH27
  LLH06_13295 [UEG51937.1]
CBM92
  LLH06_11915 [UEG51675.1]
CBMnc
  LLH06_03385 [UEG54016.1]
CBMnc+GH78
  LLH06_08345 [UEG54972.1]